Synthesis and degradation of ketone bodies in unclassified Roseburia (metagenomic species pangenome msp_0371)
Subsystem of Gut microbiome atlas model msp_0371, a genome-scale metabolic model of unclassified Roseburia (metagenomic species pangenome msp_0371). It holds 3 reactions.
The model file names no subsystems; reactions are grouped by the subsystem or pathway that their identifiers have in BiGG, VMH, KEGG or MetaCyc, so a group may be only a fragment of its pathway.

1. (S)-3-Hydroxy-3-methylglutaryl-CoA acetoacetate-lyase (rxn00991), EC 4.1.3.4
   HMG-CoA ⇌ Acetyl-CoA + Acetoacetate  (cytosol)

2. Succinyl-CoA:3-oxo-acid CoA-transferase (rxn00290), EC 2.8.3.5
   Succinyl-CoA + Acetoacetate ⇌ Succinate + Acetoacetyl-CoA  (cytosol)

3. (R)-3-Hydroxybutanoate:NAD+ oxidoreductase (rxn00992), EC 1.1.1.30
   NAD + (R)-3-Hydroxybutanoate ⇌ NADH + H+ + Acetoacetate  (cytosol)